Pathway: Carotenoid biosynthesis - Rufibacter tibetensis
KEGG pathway rti00906
Organism: Rufibacter tibetensis (Prokaryotes > Bacteria > Bacteroidota > Rufibacter)
The steps and any description are KEGG's general ones. This genome's genes are matched to them by orthology.
Class: Metabolism > Metabolism of terpenoids and polyketides

[Lycopene biosynthesis, geranylgeranyl-PP => lycopene (module M00097, complete in this genome)]
Step 1: Geranylgeranyl diphosphate => Prephytoene diphosphate. 2 Geranylgeranyl diphosphate <=> Diphosphate + Prephytoene diphosphate (R02065, EC 2.5.1.32). Catalysed by 15-cis-phytoene synthase: DC20_01390.
Step 2: Prephytoene diphosphate => 15-cis-Phytoene. Prephytoene diphosphate <=> Diphosphate + 15-cis-Phytoene (R04218, EC 2.5.1.32). Catalysed by 15-cis-phytoene synthase: DC20_01390.
Step 3: 15-cis-Phytoene => 15,9'-dicis-Phytofluene. Reaction R09653. No gene is listed for this step.
Step 4: 15,9'-dicis-Phytofluene => 9,15,9'-tricis-zeta-Carotene. Reaction R09654. No gene is listed for this step.
Step 5: 9,15,9'-tricis-zeta-Carotene => 9,9'-dicis-zeta-Carotene. Reaction R09655. No gene is listed for this step.
Step 6: 9,9'-dicis-zeta-Carotene => 7,9,9'-tricis-Neurosporene. Reaction R09656. No gene is listed for this step.
Step 7: 7,9,9'-tricis-Neurosporene => 7,9,7',9'-tetracis-Lycopene. Reaction R09658. No gene is listed for this step.
Step 8: 7,9,7',9'-tetracis-Lycopene => Lycopene. Reaction R07512. No gene is listed for this step.
Step 9: From the product of step 2: 15-cis-Phytoene => all-trans-Phytofluene. 15-cis-Phytoene + Acceptor <=> all-trans-Phytofluene + Reduced acceptor (R09692, EC 1.3.99.28, 1.3.99.29, 1.3.99.31). Catalysed by phytoene desaturase: DC20_01395.
Step 10: all-trans-Phytofluene => all-trans-zeta-Carotene. all-trans-Phytofluene + Acceptor <=> all-trans-zeta-Carotene + Reduced acceptor (R04787, EC 1.3.99.28, 1.3.99.29, 1.3.99.31). Catalysed by phytoene desaturase: DC20_01395.
Step 11: all-trans-zeta-Carotene => all-trans-Neurosporene. all-trans-zeta-Carotene + Reduced acceptor + Oxygen <=> all-trans-Neurosporene + 2 H2O + Acceptor (R04798, EC 1.3.99.26, 1.3.99.28, 1.3.99.31). Catalysed by phytoene desaturase: DC20_01395.
Step 12: all-trans-Neurosporene => Lycopene. all-trans-Neurosporene + Reduced acceptor + Oxygen <=> Lycopene + Acceptor + 2 H2O (R04800, EC 1.3.99.26, 1.3.99.31). Catalysed by phytoene desaturase: DC20_01395.

[Astaxanthin biosynthesis, beta-carotene => astaxanthin (module M01044, complete in this genome)]
Step 1: beta-Carotene => Echinenone. beta-Carotene + 2 Reduced acceptor + 2 Oxygen <=> Echinenone + 2 Acceptor + 3 H2O (R05345, EC 1.14.99.63). Catalysed by beta-carotene/zeaxanthin 4-ketolase: DC20_01375.
Step 2: Echinenone => Canthaxanthin. Echinenone + 2 Reduced acceptor + 2 Oxygen <=> Canthaxanthin + 2 Acceptor + 3 H2O (R07563, EC 1.14.99.63). Catalysed by beta-carotene/zeaxanthin 4-ketolase: DC20_01375.
Step 3: Canthaxanthin => Phoenicoxanthin. Canthaxanthin + 2 Reduced ferredoxin + H+ + Oxygen <=> Phoenicoxanthin + 2 Oxidized ferredoxin + H2O (R07568, EC 1.14.15.24). Catalysed by beta-carotene 3-hydroxylase: DC20_01410.
Step 4: Phoenicoxanthin => Astaxanthin. Phoenicoxanthin + 2 Reduced ferredoxin + H+ + Oxygen <=> Astaxanthin + 2 Oxidized ferredoxin + H2O (R07572, EC 1.14.15.24). Catalysed by beta-carotene 3-hydroxylase: DC20_01410.

[Zeaxanthin biosynthesis, lycopene => beta-carotene => zeaxanthin (module M01045, complete in this genome)]
Step 1: Lycopene <=> gamma-Carotene (R05341, EC 5.5.1.19). Catalysed by lycopene beta-cyclase: DC20_10290.
Step 2: gamma-Carotene <=> beta-Carotene (R03824, EC 5.5.1.19). Catalysed by lycopene beta-cyclase: DC20_10290.
Step 3: beta-Carotene => beta-Cryptoxanthin. beta-Carotene + 2 Reduced ferredoxin + H+ + Oxygen <=> beta-Cryptoxanthin + 2 Oxidized ferredoxin + H2O (R07558, EC 1.14.15.24). Catalysed by beta-carotene 3-hydroxylase: DC20_01410.
Step 4: beta-Cryptoxanthin => Zeaxanthin. beta-Cryptoxanthin + 2 Reduced ferredoxin + H+ + Oxygen <=> Zeaxanthin + 2 Oxidized ferredoxin + H2O (R07559, EC 1.14.15.24). Catalysed by beta-carotene 3-hydroxylase: DC20_01410.

[Lutein biosynthesis, plants, lycopene => lutein (module M01040, partly present)]
Step 1: Lycopene => delta-Carotene. Reaction R06963. No gene is listed for this step.
Step 2: delta-Carotene <=> alpha-Carotene (R06962, EC 5.5.1.19). Catalysed by lycopene beta-cyclase: DC20_10290.
Step 3: alpha-Carotene => Zeinoxanthin. alpha-Carotene + 2 Reduced ferredoxin + H+ + Oxygen <=> Zeinoxanthin + 2 Oxidized ferredoxin + H2O (R07530, EC 1.14.15.24). Catalysed by beta-carotene 3-hydroxylase: DC20_01410.
Step 4: Zeinoxanthin => Lutein. Reaction R07531. No gene is listed for this step.

[Further reactions]
* 4,4'-Diaponeurosporen-4-al => 4,4'-Diaponeurosporenic acid. 4,4'-Diaponeurosporen-4-al + Reduced acceptor + Oxygen <=> 4,4'-Diaponeurosporenic acid + Acceptor + H2O (R09728, EC 1.2.99.-). Catalysed by diapolycopene oxygenase: DC20_08645.
* Prephytoene diphosphate => 15-cis-Phytoene. Prephytoene diphosphate <=> all-trans-Phytoene + Diphosphate (R07270, EC 2.5.1.32). Catalysed by 15-cis-phytoene synthase: DC20_01390.
* all-trans-Neurosporene <=> beta-Zeacarotene (R04801, EC 5.5.1.19). Catalysed by lycopene beta-cyclase: DC20_10290.
* beta-Zeacarotene <=> 7,8-Dihydro-beta-carotene (R07856, EC 5.5.1.19). Catalysed by lycopene beta-cyclase: DC20_10290.
* 4,4'-Diaponeurosporene => 4,4'-Diaponeurosporenic acid. 4,4'-Diaponeurosporene + 3 Reduced acceptor + 3 Oxygen <=> 4,4'-Diaponeurosporenic acid + 3 Acceptor + 4 H2O (R07654). Catalysed by diapolycopene oxygenase: DC20_08645.
* 4,4'-Diapolycopene => 4,4'-Diapolycopenedial. 4,4'-Diapolycopene + 4 Reduced acceptor + 4 Oxygen <=> 4,4'-Diapolycopenedial + 4 Acceptor + 6 H2O (R09671, EC 1.14.99.44). Catalysed by diapolycopene oxygenase: DC20_08645.
* (3R,2'S)-Myxol 2'-alpha-L-fucoside => (3S,2'S)-4-Ketomyxol 2'-alpha-L-fucoside. (3R,2'S)-Myxol 2'-alpha-L-fucoside + 2 Reduced acceptor + 2 Oxygen <=> (3S,2'S)-4-Ketomyxol 2'-alpha-L-fucoside + 2 Acceptor + 3 H2O (R07557, EC 1.14.99.64). Catalysed by beta-carotene/zeaxanthin 4-ketolase: DC20_01375.
* alpha-Cryptoxanthin => Lutein. alpha-Cryptoxanthin + 2 Reduced ferredoxin + H+ + Oxygen <=> Lutein + 2 Oxidized ferredoxin + H2O (R07851, EC 1.14.15.24). Catalysed by beta-carotene 3-hydroxylase: DC20_01410.
* Echinenone => 3'-Hydroxyechinenone. Echinenone + 2 Reduced ferredoxin + H+ + Oxygen <=> 3'-Hydroxyechinenone + 2 Oxidized ferredoxin + H2O (R07561, EC 1.14.15.24). Catalysed by beta-carotene 3-hydroxylase: DC20_01410.
* 3'-Hydroxyechinenone => Phoenicoxanthin. 3'-Hydroxyechinenone + 2 Reduced acceptor + 2 Oxygen <=> Phoenicoxanthin + 2 Acceptor + 3 H2O (R07566, EC 1.14.99.64). Catalysed by beta-carotene/zeaxanthin 4-ketolase: DC20_01375.
* 3'-Hydroxyechinenone => Adonixanthin. 3'-Hydroxyechinenone + 2 Reduced ferredoxin + H+ + Oxygen <=> Adonixanthin + 2 Oxidized ferredoxin + H2O (R07569, EC 1.14.15.24). Catalysed by beta-carotene 3-hydroxylase: DC20_01410.
* Adonixanthin => Astaxanthin. Adonixanthin + 2 Reduced acceptor + 2 Oxygen <=> Astaxanthin + 2 Acceptor + 3 H2O (R07573, EC 1.14.99.64). Catalysed by beta-carotene/zeaxanthin 4-ketolase: DC20_01375.
* Echinenone => 3-Hydroxyechinenone. Echinenone + 2 Reduced ferredoxin + H+ + Oxygen <=> 3-Hydroxyechinenone + 2 Oxidized ferredoxin + H2O (R07562, EC 1.14.15.24). Catalysed by beta-carotene 3-hydroxylase: DC20_01410.
* 3-Hydroxyechinenone => Phoenicoxanthin. 3-Hydroxyechinenone + 2 Reduced acceptor + 2 Oxygen <=> Phoenicoxanthin + 2 Acceptor + 3 H2O (R07567, EC 1.14.99.63). Catalysed by beta-carotene/zeaxanthin 4-ketolase: DC20_01375.
* 3-Hydroxyechinenone => Adonixanthin. 3-Hydroxyechinenone + 2 Reduced ferredoxin + H+ + Oxygen <=> Adonixanthin + 2 Oxidized ferredoxin + H2O (R07570, EC 1.14.15.24). Catalysed by beta-carotene 3-hydroxylase: DC20_01410.
* Zeaxanthin => Adonixanthin. Zeaxanthin + 2 Reduced acceptor + 2 Oxygen <=> Adonixanthin + 2 Acceptor + 3 H2O (R07571, EC 1.14.99.64). Catalysed by beta-carotene/zeaxanthin 4-ketolase: DC20_01375.
* beta-Cryptoxanthin => 3'-Hydroxyechinenone. beta-Cryptoxanthin + 2 Reduced acceptor + 2 Oxygen <=> 3'-Hydroxyechinenone + 2 Acceptor + 3 H2O (R07564, EC 1.14.99.63). Catalysed by beta-carotene/zeaxanthin 4-ketolase: DC20_01375.
* beta-Cryptoxanthin => 3-Hydroxyechinenone. beta-Cryptoxanthin + 2 Reduced acceptor + 2 Oxygen <=> 3-Hydroxyechinenone + 2 Acceptor + 3 H2O (R07565, EC 1.14.99.64). Catalysed by beta-carotene/zeaxanthin 4-ketolase: DC20_01375.

[Modules complete in this genome]
* Lycopene biosynthesis, geranylgeranyl-PP => lycopene (M00097)
* Astaxanthin biosynthesis, beta-carotene => astaxanthin (M01044)
* Zeaxanthin biosynthesis, lycopene => beta-carotene => zeaxanthin (M01045)
